Organism: Homo sapiens
Evidence: text mining, prediction, high-throughput screens or automatic expansion of pathway diagrams; not curated as such by hand

Text-mined or predicted regulation:
MAP4K4 (Mitogen-activated protein kinase kinase kinase kinase 4) acts on [this gene product] [REACH; PMID 30456391]
SRC (Proto-oncogene tyrosine-protein kinase Src) acts on [this gene product] [Sparser; PMID 25601402]
PRDM14 (PR domain zinc finger protein 14) regulates transcription of [this gene product] [PAZAR, DoRothEA confidence D; PMID 20953172]
Transcription factors without a cited paper, each regulates transcription of [this gene product]: CEBPA, CTCF, EGR1, ETS1, FOS, GATA2, HNF4A, SPI1, TFAP2C [PAZAR, DoRothEA confidence D]; CREB3 [ReMap, DoRothEA confidence D]; PAX5, PBX3 [ENCODE-proximal]; STAT1 [ARACNe-GTEx, PAZAR, DoRothEA confidence D]
Phosphorylation at Tyr202 by MAP4K4 [REACH; PMID 30456391]; SRC [Sparser; PMID 25601402]
Phosphorylation at Thr237 by ARPC4 [REACH; PMID 22125478]
Phosphorylation at Thr238 by ARPC4 [REACH; PMID 22125478]

Target: ACTR2
Identifier: P61160
Protein name: Actin-related protein 2